Pathway: Carbapenem biosynthesis - Schizophyllum commune
KEGG pathway scm00332
Organism: Schizophyllum commune (Eukaryotes > Fungi > Basidiomycetes > Agaricomycetes)
The steps and any description are KEGG's general ones. This genome's genes are matched to them by orthology.
Class: Metabolism > Biosynthesis of other secondary metabolites

Reactions
L-Glutamate => L-Glutamyl 5-phosphate. ATP + L-Glutamate <=> ADP + L-Glutamyl 5-phosphate (R00239, EC 2.7.2.11). Catalysed by glutamate 5-kinase: SCHCODRAFT_01187679 (SCHCO_01187679).
L-Glutamyl 5-phosphate => L-Glutamate 5-semialdehyde. L-Glutamate 5-semialdehyde + Orthophosphate + NADP+ <=> L-Glutamyl 5-phosphate + NADPH + H+ (R03313, EC 1.2.1.41). Catalysed by glutamate-5-semialdehyde dehydrogenase: SCHCODRAFT_02665190 (SCHCO_02665190).
